Acetyl-CoA biosynthesis in Marinobacterium iners DSM 11526

Class: Metabolic intermediate biosynthesis. Proteins placed by automatic annotation (unreviewed entries).

Sub-pathway: acetyl-CoA from acetate
Step 1 of 2: acetate kinase (EC 2.7.2.1). Genes: ackA (SAMN02745729_10547, A0A1H4CKW8)
  acetate + ATP = acetyl phosphate + ADP [RHEA:11352]
